Organism: Mucor saturninus. Proteins placed by automatic annotation (unreviewed entries).

Member: gamma-glutamyltransferase (EC 2.3.2.2); glutathione gamma-glutamate hydrolase (EC 3.4.19.13). Genes: INT47_010069 (A0A8H7R566)
  an N-terminal (5-L-glutamyl)-[peptide] + an alpha-amino acid = 5-L-glutamyl amino acid + an N-terminal L-alpha-aminoacyl-[peptide] [RHEA:23904]
  an S-substituted glutathione + H2O = an S-substituted L-cysteinylglycine + L-glutamate [RHEA:59468]
  glutathione + H2O = L-cysteinylglycine + L-glutamate [RHEA:28807]
Member: glutathione gamma-glutamate hydrolase (EC 3.4.19.13); gamma-glutamyltransferase (EC 2.3.2.2). Genes: INT47_003878 (A0A8H7V163)
  an S-substituted glutathione + H2O = an S-substituted L-cysteinylglycine + L-glutamate [RHEA:59468]
  glutathione + H2O = L-cysteinylglycine + L-glutamate [RHEA:28807]
  an N-terminal (5-L-glutamyl)-[peptide] + an alpha-amino acid = 5-L-glutamyl amino acid + an N-terminal L-alpha-aminoacyl-[peptide] [RHEA:23904]

Pathway: glutathione metabolism (sulfur metabolism) in Mucor saturninus.
